Organism: Anaerococcus tetradius. Proteins placed by automatic annotation (unreviewed entries).

Member: fructose-bisphosphatase (EC 3.1.3.11). Genes: fbp (HMPREF3200_00569, A0A133KGB5)
  beta-D-fructose 1,6-bisphosphate + H2O = beta-D-fructose 6-phosphate + phosphate [RHEA:11064]
Member: glucose-6-phosphate isomerase (EC 5.3.1.9). Genes: pgi (HMPREF3200_00177, A0A133KHR8)
  alpha-D-glucose 6-phosphate = beta-D-fructose 6-phosphate [RHEA:11816]
Member: triose-phosphate isomerase (EC 5.3.1.1). Genes: tpiA (HMPREF3200_00420, A0A133KH45)
  D-glyceraldehyde 3-phosphate = dihydroxyacetone phosphate [RHEA:18585]
Member: L-serine ammonia-lyase (EC 4.3.1.17). Genes: HMPREF3200_00759 (A0A133KFS7)
  L-serine = pyruvate + NH4(+) [RHEA:19169]

Pathway: gluconeogenesis (carbohydrate biosynthesis) in Anaerococcus tetradius.
